A KEGG organism pathway
Organism: Romboutsia hominis (Prokaryotes > Bacteria > Clostridia > Romboutsia)
Projected from a reference pathway through KEGG orthologs, so not all of it need apply to this organism.
Only part of this genome's gene assignments is listed here.

Reactions:
  Acyl phosphate + sn-Glycerol 3-phosphate => 1-Acyl-sn-glycerol 3-phosphate. Acyl phosphate + sn-Glycerol 3-phosphate <=> 1-Acyl-sn-glycerol 3-phosphate + Orthophosphate (R12241, EC 2.3.1.275). Catalysed by acyl phosphate:glycerol-3-phosphate acyltransferase: FRIFI_2253.
  1,2-Diacyl-sn-glycerol => Phosphatidate. ATP + 1,2-Diacyl-sn-glycerol <=> ADP + Phosphatidate (R02240, EC 2.7.1.107). Catalysed by diacylglycerol kinase (ATP): FRIFI_0630.
  1,2-Diacyl-sn-glycerol => 3-D-Glucosyl-1,2-diacylglycerol. UDP-glucose + 1,2-Diacyl-sn-glycerol <=> UDP + 3-D-Glucosyl-1,2-diacylglycerol (R02689, EC 2.4.1.315). Catalysed by processive 1,2-diacylglycerol beta-glucosyltransferase: FRIFI_1983.
  3-D-Glucosyl-1,2-diacylglycerol => Diglucosyldiacylglycerol. 3-D-Glucosyl-1,2-diacylglycerol + UDP-glucose <=> Diglucosyldiacylglycerol + UDP (R04377, EC 2.4.1.315). Catalysed by processive 1,2-diacylglycerol beta-glucosyltransferase: FRIFI_1983.
  D-Glyceraldehyde <=> D-Glycerate. D-Glyceraldehyde + NAD+ + H2O <=> D-Glycerate + NADH + H+ (R01752, EC 1.2.1.3). Catalysed by aldehyde dehydrogenase (NAD+): FRIFI_1453.
  Glycerol => 3-Hydroxypropanal. Glycerol <=> 3-Hydroxypropanal + H2O (R01047, EC 4.2.1.30). Catalysed by glycerol dehydratase large subunit: FRIFI_1057.
  3-Hydroxypropanal => Propane-1,3-diol. Propane-1,3-diol + NAD+ <=> 3-Hydroxypropanal + NADH + H+ (R03119, EC 1.1.1.202). Catalysed by 1,3-propanediol dehydrogenase: FRIFI_0251.
  Acyl-[acyl-carrier protein] => Acyl phosphate. Acyl-[acyl-carrier protein] + Orthophosphate <=> Acyl phosphate + Acyl-carrier protein (R12240, EC 2.3.1.274). Catalysed by phosphate acyltransferase: FRIFI_2186.

Name of this pathway: Glycerolipid metabolism - Romboutsia hominis
KEGG pathway rhom00561
Class: Metabolism > Lipid metabolism
